DTMP biosynthesis via salvage pathway in Moritella marina ATCC 15381

Class: Pyrimidine metabolism. Proteins placed by automatic annotation (unreviewed entries).

Sub-pathway: dTMP from thymine
Step 1 of 2: thymidine phosphorylase (EC 2.4.2.4); pyrimidine-nucleoside phosphorylase (EC 2.4.2.2). Genes: deoA (FR932_21065, A0A5J6WTG7)
  thymidine + phosphate = 2-deoxy-alpha-D-ribose 1-phosphate + thymine [RHEA:16037]
